AGORA2 Bacteroides propionicifaciens DSM 19291 JCM 14649: Fatty acid synthesis
Organism: Bacteroides propionicifaciens DSM 19291 JCM 14649
92 reactions and 12 genes.

- proton + Nicotinamide adenine dinucleotide - reduced + trans-Dec-2-enoyl-[acyl-carrier protein] → Decanoyl-ACP (n-C10:0ACP) + Nicotinamide adenine dinucleotide in the cytosol. enoyl-[acyl-carrier-protein] reductase (NADH) (n-C10:0) (EC 1.3.1.9), encoded by JCM14649_RS05265.
- Decanoyl-ACP (n-C10:0ACP) + proton + Malonyl-[acyl-carrier protein] → 3-Oxododecanoyl-[acyl-carrier protein] + acyl carrier protein + Carbon dioxide in the cytosol. 3-oxoacyl-[acyl-carrier-protein] synthase (n-C12:0) (EC 2.3.1.41), encoded by (JCM14649_RS11065 and (JCM14649_RS04625 or JCM14649_RS01170 or JCM14649_RS04615)) or JCM14649_RS04585.
- 3-Oxododecanoyl-[acyl-carrier protein] + proton + Nicotinamide adenine dinucleotide phosphate - reduced ⇌ (R)-3-Hydroxydodecanoyl-[acyl-carrier protein] + Nicotinamide adenine dinucleotide phosphate in the cytosol. 3-oxoacyl-[acyl-carrier-protein] reductase (n-C12:0) (EC 1.1.1.100), encoded by JCM14649_RS04580 or JCM14649_RS09035 or JCM14649_RS04630.
- acyl carrier protein + Carbon dioxide + Water + Myristoyl-ACP (n-C14:0ACP) + 2 Nicotinamide adenine dinucleotide phosphate → Dodecanoyl-ACP (n-C12:0ACP) + 3 proton + Malonyl-[acyl-carrier protein] + 2 Nicotinamide adenine dinucleotide phosphate - reduced in the cytosol. Fatty-acyl-ACP synthase (n-C14:0ACP), reversed, no gene assigned.
- Dodecanoyl-ACP (n-C12:0ACP) + proton + Malonyl-[acyl-carrier protein] → 3-Oxotetradecanoyl-[acyl-carrier protein] + acyl carrier protein + Carbon dioxide in the cytosol. 3-oxoacyl-[acyl-carrier-protein] synthase (n-C14:0) (EC 2.3.1.41), encoded by ((JCM14649_RS04625 or JCM14649_RS01170 or JCM14649_RS04615) and JCM14649_RS11065) or JCM14649_RS04585.
- 3-Oxotetradecanoyl-[acyl-carrier protein] + proton + Nicotinamide adenine dinucleotide phosphate - reduced ⇌ (R)-3-Hydroxytetradecanoyl-[acyl-carrier protein] + Nicotinamide adenine dinucleotide phosphate in the cytosol. 3-oxoacyl-[acyl-carrier-protein] reductase (n-C14:0) (EC 1.1.1.100), encoded by JCM14649_RS09035 or JCM14649_RS04630 or JCM14649_RS04580.
- proton + Malonyl-[acyl-carrier protein] + Octanoyl-ACP (n-C8:0ACP) → 3-Oxodecanoyl-[acyl-carrier protein] + acyl carrier protein + Carbon dioxide in the cytosol. 3-oxoacyl-[acyl-carrier-protein] synthase (n-C10:0) (EC 2.3.1.41), encoded by (JCM14649_RS11065 and (JCM14649_RS04615 or JCM14649_RS01170 or JCM14649_RS04625)) or JCM14649_RS04585.
- 3-Oxodecanoyl-[acyl-carrier protein] + proton + Nicotinamide adenine dinucleotide phosphate - reduced ⇌ (R)-3-Hydroxydecanoyl-[acyl-carrier protein] + Nicotinamide adenine dinucleotide phosphate in the cytosol. 3-oxoacyl-[acyl-carrier-protein] reductase (n-C10:0) (EC 1.1.1.100), encoded by JCM14649_RS04580 or JCM14649_RS04630 or JCM14649_RS09035.
- 10-methyl-undecanoyl-ACP + proton + Malonyl-[acyl-carrier protein] → 12-methyl-3-oxo-tridecanoyl-ACP + acyl carrier protein + Carbon dioxide in the cytosol. 10-methyl-undecanoyl-ACPmalonyl-[acyl-carrier-protein] C-acyltransferase (decarboxylating) (EC 2.3.1.41), encoded by JCM14649_RS11065 and (JCM14649_RS01170 or JCM14649_RS04615 or JCM14649_RS04625).
- 12-methyl-3-oxo-tridecanoyl-ACP + proton + Nicotinamide adenine dinucleotide phosphate - reduced ⇌ 12-methyl-3-hydroxy-tridecanoyl-ACP + Nicotinamide adenine dinucleotide phosphate in the cytosol. 12-methyl-3-oxo-tridecanoyl-ACPNADP+ oxidoreductase (EC 1.1.1.100), encoded by JCM14649_RS09035 or JCM14649_RS04630 or JCM14649_RS04580.
- 10-methyl-dodecanoyl-ACP + proton + Malonyl-[acyl-carrier protein] → 12-methyl-3-oxo-tetra-decanoyl-ACP + acyl carrier protein + Carbon dioxide in the cytosol. 10-methyl-dodecanoyl-ACPmalonyl-[acyl-carrier-protein] C-acyltransferase (decarboxylating) (EC 2.3.1.41), encoded by (JCM14649_RS04625 or JCM14649_RS04615 or JCM14649_RS01170) and JCM14649_RS11065.
- 12-methyl-3-oxo-tetra-decanoyl-ACP + proton + Nicotinamide adenine dinucleotide phosphate - reduced ⇌ 12-methyl-3-hydroxy-tetra-decanoyl-ACP + Nicotinamide adenine dinucleotide phosphate in the cytosol. 12-methyl-3-oxo-tetra-decanoyl-ACPNADP+ oxidoreductase (EC 1.1.1.100), encoded by JCM14649_RS04580 or JCM14649_RS09035 or JCM14649_RS04630.
- 11-methyl-dodecanoyl-ACP + proton + Malonyl-[acyl-carrier protein] → 13-methyl-3-oxo-tetra-decanoyl-ACP + acyl carrier protein + Carbon dioxide in the cytosol. 11-methyl-dodecanoyl-ACPmalonyl-[acyl-carrier-protein] C-acyltransferase (decarboxylating) (EC 2.3.1.41), encoded by (JCM14649_RS04625 or JCM14649_RS01170 or JCM14649_RS04615) and JCM14649_RS11065.
- 13-methyl-3-oxo-tetra-decanoyl-ACP + proton + Nicotinamide adenine dinucleotide phosphate - reduced ⇌ 13-methyl-3-hydroxy-tetra-decanoyl-ACP + Nicotinamide adenine dinucleotide phosphate in the cytosol. 13-methyl-3-oxo-tetra-decanoyl-ACPNADP+ oxidoreductase (EC 1.1.1.100), encoded by JCM14649_RS04630 or JCM14649_RS09035 or JCM14649_RS04580.
- 12-methyl-tridecanoyl-ACP + proton + Malonyl-[acyl-carrier protein] → 14-methyl-3-oxo-pentadecanoyl-ACP + acyl carrier protein + Carbon dioxide in the cytosol. 12-methyl-tridecanoyl-ACPmalonyl-[acyl-carrier-protein] C-acyltransferase (decarboxylating) (EC 2.3.1.41), encoded by JCM14649_RS11065 and (JCM14649_RS04625 or JCM14649_RS04615 or JCM14649_RS01170).
- 14-methyl-3-oxo-pentadecanoyl-ACP + proton + Nicotinamide adenine dinucleotide phosphate - reduced ⇌ 14-methyl-3-hydroxy-pentadecanoyl-ACP + Nicotinamide adenine dinucleotide phosphate in the cytosol. 14-methyl-3-oxo-pentadecanoyl-ACPNADP+ oxidoreductase (EC 1.1.1.100), encoded by JCM14649_RS04630 or JCM14649_RS09035 or JCM14649_RS04580.
- 12-methyl-tetra-decanoyl-ACP + proton + Malonyl-[acyl-carrier protein] → 14-methyl-3-oxo-hexa-decanoyl-ACP + acyl carrier protein + Carbon dioxide in the cytosol. 12-methyl-tetra-decanoyl-ACPmalonyl-[acyl-carrier-protein] C-acyltransferase (decarboxylating) (EC 2.3.1.41), encoded by (JCM14649_RS04625 or JCM14649_RS04615 or JCM14649_RS01170) and JCM14649_RS11065.
- 14-methyl-3-oxo-hexa-decanoyl-ACP + proton + Nicotinamide adenine dinucleotide phosphate - reduced ⇌ 14-methyl-3-hydroxy-hexa-decanoyl-ACP + Nicotinamide adenine dinucleotide phosphate in the cytosol. 14-methyl-3-oxo-hexa-decanoyl-ACPNADP+ oxidoreductase (EC 1.1.1.100), encoded by JCM14649_RS09035 or JCM14649_RS04630 or JCM14649_RS04580.
- 13-methyl-tetra-decanoyl-ACP + proton + Malonyl-[acyl-carrier protein] → 15-methyl-3-oxo-hexa-decanoyl-ACP + acyl carrier protein + Carbon dioxide in the cytosol. 13-methyl-tetra-decanoyl-ACPmalonyl-[acyl-carrier-protein] C-acyltransferase (decarboxylating) (EC 2.3.1.41), encoded by JCM14649_RS11065 and (JCM14649_RS04615 or JCM14649_RS01170 or JCM14649_RS04625).
- 15-methyl-3-oxo-hexa-decanoyl-ACP + proton + Nicotinamide adenine dinucleotide phosphate - reduced ⇌ 15-methyl-3-hydroxy-hexa-decanoyl-ACP + Nicotinamide adenine dinucleotide phosphate in the cytosol. 15-methyl-3-oxo-hexa-decanoyl-ACPNADP+ oxidoreductase (EC 1.1.1.100), encoded by JCM14649_RS04580 or JCM14649_RS04630 or JCM14649_RS09035.
- proton + Malonyl-[acyl-carrier protein] + Myristoyl-ACP (n-C14:0ACP) → 3-Oxohexadecanoyl-[acyl-carrier protein] + acyl carrier protein + Carbon dioxide in the cytosol. 3-oxoacyl-[acyl-carrier-protein] synthase (n-C16:0) (EC 2.3.1.41), encoded by ((JCM14649_RS04625 or JCM14649_RS01170 or JCM14649_RS04615) and JCM14649_RS11065) or JCM14649_RS04585.
- 3-Oxohexadecanoyl-[acyl-carrier protein] + proton + Nicotinamide adenine dinucleotide phosphate - reduced ⇌ R-3-hydroxypalmitoyl-[acyl-carrier protein] + Nicotinamide adenine dinucleotide phosphate in the cytosol. 3-oxoacyl-[acyl-carrier-protein] reductase (n-C16:0) (EC 1.1.1.100), encoded by JCM14649_RS04580 or JCM14649_RS04630 or JCM14649_RS09035.
- proton + Malonyl-[acyl-carrier protein] + Palmitoyl-ACP (n-C16:0ACP) → 3-Oxooctadecanoyl-[acyl-carrier protein] + acyl carrier protein + Carbon dioxide in the cytosol. 3-oxoacyl-[acyl-carrier-protein] synthase (n-C18:0) (EC 2.3.1.41), encoded by (JCM14649_RS04625 or JCM14649_RS04615 or JCM14649_RS01170) and JCM14649_RS11065.
- 3-Oxooctadecanoyl-[acyl-carrier protein] + proton + Nicotinamide adenine dinucleotide phosphate - reduced ⇌ (R)-3-Hydroxyoctadecanoyl-[acyl-carrier protein] + Nicotinamide adenine dinucleotide phosphate in the cytosol. 3-oxoacyl-[acyl-carrier-protein] reductase (n-C18:0) (EC 1.1.1.100), encoded by JCM14649_RS09035 or JCM14649_RS04630 or JCM14649_RS04580.
- 2-methylpropionyl-ACP,isobutyryl-ACP + proton + Malonyl-[acyl-carrier protein] → 4-methyl-3-oxo-pentanoyl-ACP + acyl carrier protein + Carbon dioxide in the cytosol. 2-methylpropionyl-ACPmalonyl-[acyl-carrier-protein] C-acyltransferase (decarboxylating) (EC 2.3.1.41), encoded by JCM14649_RS11065 and (JCM14649_RS01170 or JCM14649_RS04615 or JCM14649_RS04625).
- 4-methyl-3-oxo-pentanoyl-ACP + proton + Nicotinamide adenine dinucleotide phosphate - reduced ⇌ 4-methyl-3-hydroxy-pentanoyl-ACP + Nicotinamide adenine dinucleotide phosphate in the cytosol. 4-methyl-3-oxo-pentanoyl-ACPNADP+ oxidoreductase (EC 1.1.1.100), encoded by JCM14649_RS09035 or JCM14649_RS04630 or JCM14649_RS04580.
- 3-methylbutanoyl-ACP,isovaleryl-ACP + proton + Malonyl-[acyl-carrier protein] → 5-methyl-3-oxo-hexanoyl-ACP + acyl carrier protein + Carbon dioxide in the cytosol. 3-methylbutanoyl-ACPmalonyl-[acyl-carrier-protein] C-acyltransferase (decarboxylating) (EC 2.3.1.41), encoded by JCM14649_RS11065 and (JCM14649_RS01170 or JCM14649_RS04615 or JCM14649_RS04625).
- 5-methyl-3-oxo-hexanoyl-ACP + proton + Nicotinamide adenine dinucleotide phosphate - reduced ⇌ 5-methyl-3-hydroxy-hexanoyl-ACP + Nicotinamide adenine dinucleotide phosphate in the cytosol. 5-methyl-3-oxo-hexanoyl-ACPNADP+ oxidoreductase (EC 1.1.1.100), encoded by JCM14649_RS09035 or JCM14649_RS04630 or JCM14649_RS04580.
- 2-methylbutanoyl-ACP,2-methylbutyryl-ACP + proton + Malonyl-[acyl-carrier protein] → 4-methyl-3-oxo-hexanoyl-ACP + acyl carrier protein + Carbon dioxide in the cytosol. 4-methyl-3-oxo-hexanoyl-ACPmalonyl-[acyl-carrier-protein] C-acyltransferase (decarboxylating) (EC 2.3.1.41), encoded by JCM14649_RS11065 and (JCM14649_RS04625 or JCM14649_RS01170 or JCM14649_RS04615).
- 4-methyl-3-oxo-hexanoyl-ACP + proton + Nicotinamide adenine dinucleotide phosphate - reduced ⇌ 4-methyl-3-hydroxy-hexanoyl-ACP + Nicotinamide adenine dinucleotide phosphate in the cytosol. 4-methyl-3-oxo-hexanoyl-ACPNADP+ oxidoreductase (EC 1.1.1.100), encoded by JCM14649_RS04630 or JCM14649_RS09035 or JCM14649_RS04580.
- 4-methyl-pentanoyl-ACP + proton + Malonyl-[acyl-carrier protein] → 6-methyl-3-oxo-heptanoyl-ACP + acyl carrier protein + Carbon dioxide in the cytosol. 4-methyl-pentanoyl-ACPmalonyl-[acyl-carrier-protein] C-acyltransferase (decarboxylating) (EC 2.3.1.41), encoded by JCM14649_RS11065 and (JCM14649_RS04625 or JCM14649_RS04615 or JCM14649_RS01170).
- 6-methyl-3-oxo-heptanoyl-ACP + proton + Nicotinamide adenine dinucleotide phosphate - reduced ⇌ 6-methyl-3-hydroxy-heptanoyl-ACP + Nicotinamide adenine dinucleotide phosphate in the cytosol. 6-methyl-3-oxo-heptanoyl-ACPNADP+ oxidoreductase (EC 1.1.1.100), encoded by JCM14649_RS04580 or JCM14649_RS09035 or JCM14649_RS04630.
- 4-methyl-hexanoyl-ACP + proton + Malonyl-[acyl-carrier protein] → 6-methyl-3-oxo-octanoyl-ACP + acyl carrier protein + Carbon dioxide in the cytosol. 4-methyl-hexanoyl-ACPmalonyl-[acyl-carrier-protein] C-acyltransferase (decarboxylating) (EC 2.3.1.41), encoded by JCM14649_RS11065 and (JCM14649_RS04625 or JCM14649_RS04615 or JCM14649_RS01170).
- 6-methyl-3-oxo-octanoyl-ACP + proton + Nicotinamide adenine dinucleotide phosphate - reduced ⇌ 6-methyl-3-hydroxy-octanoyl-ACP + Nicotinamide adenine dinucleotide phosphate in the cytosol. 6-methyl-3-oxo-octanoyl-ACPNADP+ oxidoreductase (EC 1.1.1.100), encoded by JCM14649_RS04630 or JCM14649_RS09035 or JCM14649_RS04580.
- 5-methyl-hexanoyl-ACP + proton + Malonyl-[acyl-carrier protein] → 7-methyl-3-oxo-octanoyl-ACP + acyl carrier protein + Carbon dioxide in the cytosol. 5-methyl-hexanoyl-ACPmalonyl-[acyl-carrier-protein] C-acyltransferase (decarboxylating) (EC 2.3.1.41), encoded by JCM14649_RS11065 and (JCM14649_RS04615 or JCM14649_RS01170 or JCM14649_RS04625).
- 7-methyl-3-oxo-octanoyl-ACP + proton + Nicotinamide adenine dinucleotide phosphate - reduced ⇌ 7-methyl-3-hydroxy-octanoyl-ACP + Nicotinamide adenine dinucleotide phosphate in the cytosol. 7-methyl-3-oxo-octanoyl-ACPNADP+ oxidoreductase (EC 1.1.1.100), encoded by JCM14649_RS04630 or JCM14649_RS09035 or JCM14649_RS04580.
- Butyryl-ACP (n-C4:0ACP) + proton + Malonyl-[acyl-carrier protein] → 3-Oxohexanoyl-[acyl-carrier protein] + acyl carrier protein + Carbon dioxide in the cytosol. 3-oxoacyl-[acyl-carrier-protein] synthase (n-C6:0) (EC 2.3.1.41), encoded by (JCM14649_RS11065 and (JCM14649_RS04625 or JCM14649_RS01170 or JCM14649_RS04615)) or JCM14649_RS04585.
- 3-Oxohexanoyl-[acyl-carrier protein] + proton + Nicotinamide adenine dinucleotide phosphate - reduced ⇌ (R)-3-Hydroxyhexanoyl-[acyl-carrier protein] + Nicotinamide adenine dinucleotide phosphate in the cytosol. 3-oxoacyl-[acyl-carrier-protein] reductase (n-C6:0) (EC 1.1.1.100), encoded by JCM14649_RS09035 or JCM14649_RS04630 or JCM14649_RS04580.
- 6-methyl-heptanoyl-ACP + proton + Malonyl-[acyl-carrier protein] → 8-methyl-3-oxo-nonanoyl-ACP + acyl carrier protein + Carbon dioxide in the cytosol. 6-methyl-heptanoyl-ACPmalonyl-[acyl-carrier-protein] C-acyltransferase (decarboxylating) (EC 2.3.1.41), encoded by (JCM14649_RS01170 or JCM14649_RS04615 or JCM14649_RS04625) and JCM14649_RS11065.
- 8-methyl-3-oxo-nonanoyl-ACP + proton + Nicotinamide adenine dinucleotide phosphate - reduced ⇌ 8-methyl-3-hydroxy-nonanoyl-ACP + Nicotinamide adenine dinucleotide phosphate in the cytosol. 8-methyl-3-oxo-nonanoyl-ACPNADP+ oxidoreductase (EC 1.1.1.100), encoded by JCM14649_RS04580 or JCM14649_RS09035 or JCM14649_RS04630.
- 6-methyl-octanoyl-ACP + proton + Malonyl-[acyl-carrier protein] → 8-methyl-3-oxo-decanoyl-ACP + acyl carrier protein + Carbon dioxide in the cytosol. 6-methyl-octanoyl-ACPmalonyl-[acyl-carrier-protein] C-acyltransferase (decarboxylating) (EC 2.3.1.41), encoded by JCM14649_RS11065 and (JCM14649_RS01170 or JCM14649_RS04615 or JCM14649_RS04625).
- 8-methyl-3-oxo-decanoyl-ACP + proton + Nicotinamide adenine dinucleotide phosphate - reduced ⇌ 8-methyl-3-hydroxy-decanoyl-ACP + Nicotinamide adenine dinucleotide phosphate in the cytosol. 8-methyl-3-oxo-decanoyl-ACPNADP+ oxidoreductase (EC 1.1.1.100), encoded by JCM14649_RS04580 or JCM14649_RS09035 or JCM14649_RS04630.
- 7-methyl-octanoyl-ACP + proton + Malonyl-[acyl-carrier protein] → 9-methyl-3-oxo-decanoyl-ACP + acyl carrier protein + Carbon dioxide in the cytosol. 7-methyl-octanoyl-ACPmalonyl-[acyl-carrier-protein] C-acyltransferase (decarboxylating) (EC 2.3.1.41), encoded by JCM14649_RS11065 and (JCM14649_RS04615 or JCM14649_RS01170 or JCM14649_RS04625).
- 9-methyl-3-oxo-decanoyl-ACP + proton + Nicotinamide adenine dinucleotide phosphate - reduced ⇌ 9-methyl-3-hydroxy-decanoyl-ACP + Nicotinamide adenine dinucleotide phosphate in the cytosol. 9-methyl-3-oxo-decanoyl-ACPNADP+ oxidoreductase (EC 1.1.1.100), encoded by JCM14649_RS04580 or JCM14649_RS09035 or JCM14649_RS04630.
- proton + Hexanoyl-ACP (n-C6:0ACP) + Malonyl-[acyl-carrier protein] → 3-Oxooctanoyl-[acyl-carrier protein] + acyl carrier protein + Carbon dioxide in the cytosol. 3-oxoacyl-[acyl-carrier-protein] synthase (n-C8:0) (EC 2.3.1.41), encoded by ((JCM14649_RS04625 or JCM14649_RS01170 or JCM14649_RS04615) and JCM14649_RS11065) or JCM14649_RS04585.
- 3-Oxooctanoyl-[acyl-carrier protein] + proton + Nicotinamide adenine dinucleotide phosphate - reduced ⇌ (R)-3-Hydroxyoctanoyl-[acyl-carrier protein] + Nicotinamide adenine dinucleotide phosphate in the cytosol. 3-oxoacyl-[acyl-carrier-protein] reductase (n-C8:0) (EC 1.1.1.100), encoded by JCM14649_RS09035 or JCM14649_RS04630 or JCM14649_RS04580.
- 8-methyl-decanoyl-ACP + proton + Malonyl-[acyl-carrier protein] → 10-methyl-3-oxo-dodecanoyl-ACP + acyl carrier protein + Carbon dioxide in the cytosol. 8-methyl-decanoyl-ACPmalonyl-[acyl-carrier-protein] C-acyltransferase (decarboxylating) (EC 2.3.1.41), encoded by (JCM14649_RS04625 or JCM14649_RS04615 or JCM14649_RS01170) and JCM14649_RS11065.
- 10-methyl-3-oxo-dodecanoyl-ACP + proton + Nicotinamide adenine dinucleotide phosphate - reduced ⇌ 10-methyl-3-hydroxy-dodecanoyl-ACP + Nicotinamide adenine dinucleotide phosphate in the cytosol. 10-methyl-3-oxo-dodecanoyl-ACPNADP+ oxidoreductase (EC 1.1.1.100), encoded by JCM14649_RS09035 or JCM14649_RS04630 or JCM14649_RS04580.
- 8-methyl-nonanoyl-ACP + proton + Malonyl-[acyl-carrier protein] → 10-methyl-3-oxo-undecanoyl-ACP + acyl carrier protein + Carbon dioxide in the cytosol. 8-methyl-nonanoyl-ACPmalonyl-[acyl-carrier-protein] C-acyltransferase (decarboxylating) (EC 2.3.1.41), encoded by JCM14649_RS11065 and (JCM14649_RS01170 or JCM14649_RS04615 or JCM14649_RS04625).
- 10-methyl-3-oxo-undecanoyl-ACP + proton + Nicotinamide adenine dinucleotide phosphate - reduced ⇌ 10-methyl-3-hydroxy-undecanoyl-ACP + Nicotinamide adenine dinucleotide phosphate in the cytosol. 10-methyl-3-oxo-undecanoyl-ACPNADP+ oxidoreductase (EC 1.1.1.100), encoded by JCM14649_RS09035 or JCM14649_RS04630 or JCM14649_RS04580.
- 9-methyl-decanoyl-ACP + proton + Malonyl-[acyl-carrier protein] → 11-methyl-3-oxo-dodecanoyl-ACP + acyl carrier protein + Carbon dioxide in the cytosol. 9-methyl-decanoyl-ACPmalonyl-[acyl-carrier-protein] C-acyltransferase (decarboxylating) (EC 2.3.1.41), encoded by (JCM14649_RS01170 or JCM14649_RS04615 or JCM14649_RS04625) and JCM14649_RS11065.
- 11-methyl-3-oxo-dodecanoyl-ACP + proton + Nicotinamide adenine dinucleotide phosphate - reduced ⇌ 11-methyl-3-hydroxy-dodecanoyl-ACP + Nicotinamide adenine dinucleotide phosphate in the cytosol. 11-methyl-3-oxo-dodecanoyl-ACPNADP+ oxidoreductase (EC 1.1.1.100), encoded by JCM14649_RS04580 or JCM14649_RS09035 or JCM14649_RS04630.
- Acetyl-ACP + proton + Malonyl-[acyl-carrier protein] → acyl carrier protein + Acetoacetyl-ACP + Carbon dioxide in the cytosol. beta-ketoacyl-ACP synthase (EC 2.3.1.41), encoded by ((JCM14649_RS04625 or JCM14649_RS01170 or JCM14649_RS04615) and JCM14649_RS11065) or JCM14649_RS04585.
- Acetoacetyl-ACP + proton + Nicotinamide adenine dinucleotide phosphate - reduced ⇌ (3R)-3-Hydroxyacyl-[acyl-carrier protein] + Nicotinamide adenine dinucleotide phosphate in the cytosol. 3-oxoacyl-[acyl-carrier-protein] reductase (n-C4:0) (EC 1.1.1.100), encoded by JCM14649_RS04630 or JCM14649_RS09035 or JCM14649_RS04580.
- 10-methyl-trans-undec-2-enoyl-ACP + proton + Nicotinamide adenine dinucleotide - reduced → 10-methyl-undecanoyl-ACP + Nicotinamide adenine dinucleotide in the cytosol. 10-methyl-trans-undec-2-enoyl-ACPNAD+ oxidoreductase (A-specific) (EC 1.3.1.9), encoded by JCM14649_RS05265.
- 10-methyl-trans-dodec-2-enoyl-ACP + proton + Nicotinamide adenine dinucleotide - reduced → 10-methyl-dodecanoyl-ACP + Nicotinamide adenine dinucleotide in the cytosol. 10-methyl-trans-dodec-2-enoyl-ACPNAD+ oxidoreductase (A-specific) (EC 1.3.1.9), encoded by JCM14649_RS05265.
- 11-methyl-trans-dodec-2-enoyl-ACP + proton + Nicotinamide adenine dinucleotide - reduced → 11-methyl-dodecanoyl-ACP + Nicotinamide adenine dinucleotide in the cytosol. 11-methyl-trans-dodec-2-enoyl-ACPNAD+ oxidoreductase (A-specific) (EC 1.3.1.9), encoded by JCM14649_RS05265.
- proton + Nicotinamide adenine dinucleotide - reduced + trans-Dodec-2-enoyl-[acyl-carrier protein] → Dodecanoyl-ACP (n-C12:0ACP) + Nicotinamide adenine dinucleotide in the cytosol. enoyl-[acyl-carrier-protein] reductase (NADH) (n-C12:0) (EC 1.3.1.9), encoded by JCM14649_RS05265.
- 12-methyl-trans-tridec-2-enoyl-ACP + proton + Nicotinamide adenine dinucleotide - reduced → 12-methyl-tridecanoyl-ACP + Nicotinamide adenine dinucleotide in the cytosol. 12-methyl-trans-tridec-2-enoyl-ACPNAD+ oxidoreductase (A-specific) (EC 1.3.1.9), encoded by JCM14649_RS05265.
- 12-methyl-trans-tetra-dec-2-enoyl-ACP + proton + Nicotinamide adenine dinucleotide - reduced → 12-methyl-tetra-decanoyl-ACP + Nicotinamide adenine dinucleotide in the cytosol. 12-methyl-trans-tetra-dec-2-enoyl-ACPNAD+ oxidoreductase (A-specific) (EC 1.3.1.9), encoded by JCM14649_RS05265.
- 13-methyl-trans-tetra-dec-2-enoyl-ACP + proton + Nicotinamide adenine dinucleotide - reduced → 13-methyl-tetra-decanoyl-ACP + Nicotinamide adenine dinucleotide in the cytosol. 13-methyl-trans-tetra-dec-2-enoyl-ACPNAD+ oxidoreductase (A-specific) (EC 1.3.1.9), encoded by JCM14649_RS05265.
- proton + Nicotinamide adenine dinucleotide - reduced + trans-Tetradec-2-enoyl-[acyl-carrier protein] → Myristoyl-ACP (n-C14:0ACP) + Nicotinamide adenine dinucleotide in the cytosol. enoyl-[acyl-carrier-protein] reductase (NADH) (n-C14:0) (EC 1.3.1.9), encoded by JCM14649_RS05265.
- 14-methyl-trans-pentadec-2-enoyl-ACP + proton + Nicotinamide adenine dinucleotide - reduced → 14-methyl-pentadecanoyl-ACP + Nicotinamide adenine dinucleotide in the cytosol. 14-methyl-trans-pentadec-2-enoyl-ACPNAD+ oxidoreductase (A-specific) (EC 1.3.1.9), encoded by JCM14649_RS05265.
- 14-methyl-trans-hexa-dec-2-enoyl-ACP + proton + Nicotinamide adenine dinucleotide - reduced → 14-methyl-hexa-decanoyl-ACP + Nicotinamide adenine dinucleotide in the cytosol. 14-methyl-trans-hexa-dec-2-enoyl-ACPNAD+ oxidoreductase (A-specific) (EC 1.3.1.9), encoded by JCM14649_RS05265.
- 15-methyl-trans-hexa-dec-2-enoyl-ACP + proton + Nicotinamide adenine dinucleotide - reduced → 15-methyl-hexa-decanoyl-ACP + Nicotinamide adenine dinucleotide in the cytosol. 15-methyl-trans-hexa-dec-2-enoyl-ACPNAD+ oxidoreductase (A-specific) (EC 1.3.1.9), encoded by JCM14649_RS05265.
- proton + Nicotinamide adenine dinucleotide - reduced + trans-Hexadec-2-enoyl-[acyl-carrier protein] → Nicotinamide adenine dinucleotide + Palmitoyl-ACP (n-C16:0ACP) in the cytosol. enoyl-[acyl-carrier-protein] reductase (NADH) (n-C16:0) (EC 1.3.1.9), encoded by JCM14649_RS05265.
- proton + Nicotinamide adenine dinucleotide - reduced + trans-octadec-2-enoyl-[acyl-carrier protein] → Nicotinamide adenine dinucleotide + Octadecanoyl-ACP (n-C18:0ACP) in the cytosol. enoyl-[acyl-carrier-protein] reductase (NADH) (n-C18:0) (EC 1.3.1.9), encoded by JCM14649_RS05265.
- But-2-enoyl-[acyl-carrier protein] + proton + Nicotinamide adenine dinucleotide - reduced → Butyryl-ACP (n-C4:0ACP) + Nicotinamide adenine dinucleotide in the cytosol. enoyl-[acyl-carrier-protein] reductase (NADH) (n-C4:0) (EC 1.3.1.9), encoded by JCM14649_RS05265.
- 4-methyl-trans-pent-2-enoyl-ACP + proton + Nicotinamide adenine dinucleotide - reduced → 4-methyl-pentanoyl-ACP + Nicotinamide adenine dinucleotide in the cytosol. 4-methyl-trans-pent-2-enoyl-ACPNAD+ oxidoreductase (A-specific) (EC 1.3.1.9), encoded by JCM14649_RS05265.
- 4-methyl-trans-hex-2-enoyl-ACP + proton + Nicotinamide adenine dinucleotide - reduced → 4-methyl-hexanoyl-ACP + Nicotinamide adenine dinucleotide in the cytosol. 4-methyl-trans-hex-2-enoyl-ACPNAD+ oxidoreductase (A-specific) (EC 1.3.1.9), encoded by JCM14649_RS05265.
- 5-methyl-trans-hex-2-enoyl-ACP + proton + Nicotinamide adenine dinucleotide - reduced → 5-methyl-hexanoyl-ACP + Nicotinamide adenine dinucleotide in the cytosol. 5-methyl-trans-hex-2-enoyl-ACPNAD+ oxidoreductase (A-specific) (EC 1.3.1.9), encoded by JCM14649_RS05265.
- proton + Nicotinamide adenine dinucleotide - reduced + trans-Hex-2-enoyl-[acyl-carrier protein] → Hexanoyl-ACP (n-C6:0ACP) + Nicotinamide adenine dinucleotide in the cytosol. enoyl-[acyl-carrier-protein] reductase (NADH) (n-C6:0) (EC 1.3.1.9), encoded by JCM14649_RS05265.
- 6-methyl-trans-hept-2-enoyl-ACP + proton + Nicotinamide adenine dinucleotide - reduced → 6-methyl-heptanoyl-ACP + Nicotinamide adenine dinucleotide in the cytosol. 6-methyl-trans-hept-2-enoyl-ACPNAD+ oxidoreductase (A-specific) (EC 1.3.1.9), encoded by JCM14649_RS05265.
- 6-methyl-trans-oct-2-enoyl-ACP + proton + Nicotinamide adenine dinucleotide - reduced → 6-methyl-octanoyl-ACP + Nicotinamide adenine dinucleotide in the cytosol. 6-methyl-trans-oct-2-enoyl-ACPNAD+ oxidoreductase (A-specific) (EC 1.3.1.9), encoded by JCM14649_RS05265.
- 7-methyl-trans-oct-2-enoyl-ACP + proton + Nicotinamide adenine dinucleotide - reduced → 7-methyl-octanoyl-ACP + Nicotinamide adenine dinucleotide in the cytosol. 7-methyl-trans-oct-2-enoyl-ACPNAD+ oxidoreductase (A-specific) (EC 1.3.1.9), encoded by JCM14649_RS05265.
- proton + Nicotinamide adenine dinucleotide - reduced + trans-Oct-2-enoyl-[acyl-carrier protein] → Nicotinamide adenine dinucleotide + Octanoyl-ACP (n-C8:0ACP) in the cytosol. enoyl-[acyl-carrier-protein] reductase (NADH) (n-C8:0) (EC 1.3.1.9), encoded by JCM14649_RS05265.
- 8-methyl-trans-dec-2-enoyl-ACP + proton + Nicotinamide adenine dinucleotide - reduced → 8-methyl-decanoyl-ACP + Nicotinamide adenine dinucleotide in the cytosol. 8-methyl-trans-dec-2-enoyl-ACPNAD+ oxidoreductase (A-specific) (EC 1.3.1.9), encoded by JCM14649_RS05265.
- 8-methyl-trans-non-2-enoyl-ACP + proton + Nicotinamide adenine dinucleotide - reduced → 8-methyl-nonanoyl-ACP + Nicotinamide adenine dinucleotide in the cytosol. 8-methyl-trans-non-2-enoyl-ACPNAD+ oxidoreductase (A-specific) (EC 1.3.1.9), encoded by JCM14649_RS05265.
- 9-methyl-trans-dec-2-enoyl-ACP + proton + Nicotinamide adenine dinucleotide - reduced → 9-methyl-decanoyl-ACP + Nicotinamide adenine dinucleotide in the cytosol. 9-methyl-trans-dec-2-enoyl-ACPNAD+ oxidoreductase (A-specific) (EC 1.3.1.9), encoded by JCM14649_RS05265.
- ATP + Coenzyme A + tetradecanoate (n-C14:0) → AMP + Diphosphate + Tetradecanoyl-CoA (n-C14:0CoA) in the cytosol. Fatty-Acid- Coenzyme A Ligase (Tetradecanoate) (EC 6.2.1.3), encoded by JCM14649_RS05180 or JCM14649_RS02805 or JCM14649_RS06095.
- ATP + Coenzyme A + Hexadecanoate (n-C16:0) → AMP + Palmitoyl-CoA (n-C16:0CoA) + Diphosphate in the cytosol. C160 Fatty Acid Activation (EC 6.2.1.3), encoded by JCM14649_RS05180 or JCM14649_RS02805 or JCM14649_RS06095.
- ATP + Coenzyme A + Hexadecenoate (n-C16:1) ⇌ AMP + Hexadecenoyl-CoA (n-C16:1CoA) + Diphosphate in the cytosol. Fatty-Acid- Coenzyme A Ligase (Hexadecenoate), encoded by JCM14649_RS06095 or JCM14649_RS05180 or JCM14649_RS02805.
- ATP + Coenzyme A + octadecanoate (n-C18:0) → AMP + Diphosphate + Stearoyl-CoA (n-C18:0CoA) in the cytosol. C180 Fatty Acid Activation (EC 6.2.1.3), encoded by JCM14649_RS05180 or JCM14649_RS02805 or JCM14649_RS06095.
- ATP + Coenzyme A + octadecenoate (n-C18:1) → AMP + Octadecenoyl-CoA (n-C18:1CoA) + Diphosphate in the cytosol. C181 Fatty Acid Activation (EC 6.2.1.3), encoded by JCM14649_RS05180 or JCM14649_RS02805 or JCM14649_RS06095.
- ATP + Coenzyme A + Fatty acid (Anteiso-C15:0) ⇌ fa4coa,Anteiso-C15:0 CoA Anteisopentadecanoyl-CoA + AMP + Diphosphate in the cytosol. fatty-acid--CoA ligase (ANTEISO15) (EC 6.2.1.3), encoded by JCM14649_RS06095 or JCM14649_RS02805 or JCM14649_RS05180.
- ATP + Coenzyme A + Fatty acid (Iso-C14:0) ⇌ AMP + fa1coa,Iso-C14:0 CoA Isotetradecanoyl-CoA + Diphosphate in the cytosol. fatty-acid--CoA ligase (ISO14) (EC 6.2.1.3), encoded by JCM14649_RS05180 or JCM14649_RS02805 or JCM14649_RS06095.
- ATP + Coenzyme A + Fatty acid (Iso-C15:0) ⇌ AMP + fa3coa,Iso-C15:0 CoA Isopentadecanoyl-CoA + Diphosphate in the cytosol. fatty-acid--CoA ligase (ISO15) (EC 6.2.1.3), encoded by JCM14649_RS06095 or JCM14649_RS05180 or JCM14649_RS02805.
- ATP + Coenzyme A + Fatty acid (iso-C16:0) ⇌ AMP + fa6coa,Iso-C16:0 CoA Isohexadecanoyl-CoA + Diphosphate in the cytosol. fatty-acid--CoA ligase (ISO16) (EC 6.2.1.3), encoded by JCM14649_RS06095 or JCM14649_RS05180 or JCM14649_RS02805.
- 17 proton + Isovaleryl-CoA + 6 Malonyl-CoA + 12 Nicotinamide adenine dinucleotide phosphate - reduced → 6 Carbon dioxide + 7 Coenzyme A + Fatty acid (Iso-C17:0) + 5 Water + 12 Nicotinamide adenine dinucleotide phosphate in the cytosol. b-ketoacyl synthetase (Iso-C17:0) (EC 2.3.1.41), no gene assigned.
- ATP + Coenzyme A + Fatty acid (Iso-C17:0) ⇌ AMP + fa11coa, Iso-C17:0 CoA Isoheptadecanoyl-CoA + Diphosphate in the cytosol. fatty-acid--CoA ligase (ISO17) (EC 6.2.1.3), encoded by JCM14649_RS02805 or JCM14649_RS05180 or JCM14649_RS06095.
- 2-methylbutanoyl-CoA(4-) + 17 proton + 6 Malonyl-CoA + 12 Nicotinamide adenine dinucleotide phosphate - reduced → 6 Carbon dioxide + 7 Coenzyme A + Fatty acid (Anteiso-C17:0) + 5 Water + 12 Nicotinamide adenine dinucleotide phosphate in the cytosol. b-ketoacyl synthetase (Anteiso-C17:0) (EC 2.3.1.41), no gene assigned.
- ATP + Coenzyme A + Fatty acid (Anteiso-C17:0) ⇌ fa12coa,Anteiso-C17:0 CoA Anteisoheptadecanoyl-CoA + AMP + Diphosphate in the cytosol. fatty-acid--CoA ligase (ANTEISO17) (EC 6.2.1.3), encoded by JCM14649_RS06095 or JCM14649_RS02805 or JCM14649_RS05180.